Gut microbiome atlas model msp_0737: Glycerophospholipid metabolism
Organism: unclassified Clostridiales Family XIII. Incertae Sedis (metagenomic species pangenome msp_0737)
4 reactions.
The model file names no subsystems; reactions are grouped by the subsystem or pathway that their identifiers have in BiGG, VMH, KEGG or MetaCyc, so a group may be only a fragment of its pathway.

- NADH + H+ + Glycerone-phosphate => NAD + Glycerol-3-phosphate in the cytosol. sn-Glycerol-3-phosphate:NAD+ 2-oxidoreductase (EC 1.1.1.8, 1.1.1.94, 1.1.1.261), no gene assigned.
- CTP + 1,2-diacyl-sn-glycerol 3-phosphate <=> PPi + CDP-diacylglycerol in the cytosol. CTP:phosphatidate cytidyltransferase (EC 2.7.7.41), no gene assigned.
- NADPH + H+ + Acylglycerone phosphate => NADP + 1-Acyl-sn-glycerol 3-phosphate in the cytosol. rxn06233 (EC 1.1.1.101), no gene assigned.
- 2 Phosphatidylglycerol <=> Glycerol + Cardiolipin in the cytosol. cardiolipin synthase (EC 2.7.8.-), no gene assigned.